# 29 > 2 > 3 > 4

Organism: Solanum tuberosum
Source: MapMan bin assignment (Mercator4 v7, UniTato)

Genes assigned to this bin (3):
- Soltu.DM.06G011900
- Soltu.DM.09G010980
- Soltu.DM.06G011560

Identifier: 29.2.3.4
Parent bin: 29 > 2 > 3
